Organism: Nonlabens arenilitoris. Proteins placed by automatic annotation (unreviewed entries).

Sub-pathway: 1-deoxy-D-xylulose 5-phosphate from D-glyceraldehyde 3-phosphate and pyruvate
Step 1 of 1: 1-deoxy-D-xylulose-5-phosphate synthase (EC 2.2.1.7). Genes: dxs (BST92_04580, A0A2S7UA23)
  D-glyceraldehyde 3-phosphate + pyruvate + H(+) = 1-deoxy-D-xylulose 5-phosphate + CO2 [RHEA:12605]

Pathway: 1-deoxy-D-xylulose 5-phosphate biosynthesis (metabolic intermediate biosynthesis) in Nonlabens arenilitoris.
